Organism: Alkalispirochaeta alkalica. Proteins placed by automatic annotation (unreviewed entries).

Member: glucose-6-phosphate isomerase (EC 5.3.1.9). Genes: pgi (AU468_10860, A0A2S4JHS3)
  alpha-D-glucose 6-phosphate = beta-D-fructose 6-phosphate [RHEA:11816]
Member: triose-phosphate isomerase (EC 5.3.1.1). Genes: tpiA (AU468_01905, A0A2S4K0I3)
  D-glyceraldehyde 3-phosphate = dihydroxyacetone phosphate [RHEA:18585]

Pathway: gluconeogenesis (carbohydrate biosynthesis) in Alkalispirochaeta alkalica.
